Methyl-coenzyme M reduction in Methanofollis aquaemaris

Class: One-carbon metabolism. Proteins placed by automatic annotation (unreviewed entries).

Sub-pathway: methane from methyl-coenzyme M
Step 1 of 1: coenzyme-B sulfoethylthiotransferase (EC 2.8.4.1). Genes: mcrA (RJ40_03780, A0A8A3S331), mcrG (RJ40_06090, A0A8A3S495), mcrA (RJ40_06095, A0A8A3S4M7), mcrG (RJ40_03775, A0A8A3S4W5), mcrB (RJ40_03765, A0A8A3S4X8), mcrB (RJ40_06075, A0A8A3S642)
  coenzyme B + methyl-coenzyme M = coenzyme M-coenzyme B heterodisulfide + methane [RHEA:12532]
